L-arabinose degradation via L-ribulose in Abditibacterium utsteinense

Class: Carbohydrate degradation. Proteins placed by automatic annotation (unreviewed entries).

Sub-pathway: D-xylulose 5-phosphate from L-arabinose (bacterial route)
Step 1 of 3: L-arabinose isomerase (EC 5.3.1.4). Genes: araA (B1R32_11011, A0A2S8SRY9)
  beta-L-arabinopyranose = L-ribulose [RHEA:14821]
